One subsystem of Haecon_GEMv03 (haecon-GEM), a genome-scale metabolic model of Haemonchus contortus: 3575 reactions and 234 genes (part 10 of 16).

2079. MAR02092
   17beta-estradiol-3,4-quinone [cytosol] <-> 17beta-estradiol-3,4-quinone [endoplasmic reticulum]

2080. MAR02103
   17beta-estradiol-2,3-quinone [cytosol] <-> 17beta-estradiol-2,3-quinone [endoplasmic reticulum]

2081. MAR02554
   leukotriene B5 [cytosol] <-> leukotriene B5 [endoplasmic reticulum]

2082. MAR03953
   6-phospho-D-gluconate [cytosol] <-> 6-phospho-D-gluconate [endoplasmic reticulum]

2083. MAR04846
   AMP [cytosol] + ATP [endoplasmic reticulum] <-> AMP [endoplasmic reticulum] + ATP [cytosol]
   Evidence: PMID 14598172, 18406340, 9759482

2084. MAR04876
   ribose-5-phosphate [cytosol] <-> ribose-5-phosphate [endoplasmic reticulum]

2085. MAR04877
   ribulose-5-phosphate [cytosol] <-> ribulose-5-phosphate [endoplasmic reticulum]
   Evidence: PMID 16756494

2086. MAR04883
   H2O [cytosol] <-> H2O [endoplasmic reticulum]
   Evidence: PMID 3888072, 4684694

2087. MAR04894
   O2 [cytosol] <-> O2 [endoplasmic reticulum]

2088. ATP:ADP phosphatransferase
   ADP [endoplasmic reticulum] + ATP [cytosol] -> ADP [cytosol] + ATP [endoplasmic reticulum]
   Genes: V3C99_003714 or V3C99_006384
   Evidence: PMID 1459, 18406340, 8132483, 14598172

2089. MAR04913
   CoA [cytosol] <-> CoA [endoplasmic reticulum]
   Evidence: PMID 14598172

2090. MAR04917
   CO2 [cytosol] <-> CO2 [endoplasmic reticulum]
   Evidence: PMID 3888072, 911815

2091. MAR04941
   CMP [cytosol] <-> CMP [endoplasmic reticulum]
   Evidence: PMID 7325681

2092. MAR05012
   N-acetyl-D-mannosamine [endoplasmic reticulum] -> N-acetyl-D-mannosamine [extracellular]

2093. MAR05203
   apoB100 [cytosol] -> apoB100 [endoplasmic reticulum]
   Evidence: PMID 12006608

2094. MAR05205
   apoA1 [cytosol] -> apoA1 [endoplasmic reticulum]
   Evidence: PMID 12006608

2095. MAR05207
   apoC1 [cytosol] -> apoC1 [endoplasmic reticulum]
   Evidence: PMID 12006608

2096. MAR05209
   apoC2 [cytosol] -> apoC2 [endoplasmic reticulum]
   Evidence: PMID 12006608

2097. MAR05210
   apoC3 [cytosol] -> apoC3 [endoplasmic reticulum]
   Evidence: PMID 12006608

2098. MAR05211
   apoE [cytosol] -> apoE [endoplasmic reticulum]
   Evidence: PMID 12006608

2099. MAR05245
   VLDL [endoplasmic reticulum] -> VLDL [extracellular]

2100. MAR00006, EC 3.1.1.34, 3.1.1.23
   VLDL -> 10385 TAG-VLDL pool + VLDL remnant  (extracellular)
   Genes: V3C99_016068

2101. Triacylglycerol Transport, EC 3.1.6.2
   TAG-VLDL pool [extracellular] <-> TAG-VLDL pool [cytosol]

2102. TAG-VLDL pool transport (Cytosol to Endoplasmic reticulum)
   TAG-VLDL pool [cytosol] <-> TAG-VLDL pool [endoplasmic reticulum]

2103. MAR05342
   H+ [cytosol] + Pi [cytosol] <-> H+ [endoplasmic reticulum] + Pi [endoplasmic reticulum]
   Genes: V3C99_001342
   Evidence: PMID 8691743

2104. MAR05347
   PPi [cytosol] <-> PPi [endoplasmic reticulum]
   Evidence: PMID 3031070, 6253473

2105. MAR05354
   CDP-choline [cytosol] <-> CDP-choline [endoplasmic reticulum]

2106. MAR06387
   Na+ [cytosol] + Pi [cytosol] <-> Na+ [endoplasmic reticulum] + Pi [endoplasmic reticulum]
   Evidence: PMID 17466261

2107. MAR06388
   Pi [endoplasmic reticulum] + PPi [cytosol] <-> Pi [cytosol] + PPi [endoplasmic reticulum]
   Evidence: PMID 8691743

2108. MAR06425
   alpha-tocotrienol [cytosol] <-> alpha-tocotrienol [endoplasmic reticulum]

2109. MAR06430
   13-carboxy-alpha-tocotrienol [endoplasmic reticulum] -> 13-carboxy-alpha-tocotrienol [cytosol]

2110. MAR06431
   13-carboxy-alpha-tocotrienol [cytosol] -> 13-carboxy-alpha-tocotrienol [mitochondria]

2111. MAR06445
   13-carboxy-gamma-tocotrienol [endoplasmic reticulum] -> 13-carboxy-gamma-tocotrienol [cytosol]

2112. MAR06446
   13-carboxy-gamma-tocotrienol [cytosol] -> 13-carboxy-gamma-tocotrienol [mitochondria]

2113. MAR06463
   gamma-tocopherol [cytosol] <-> gamma-tocopherol [endoplasmic reticulum]

2114. MAR06468
   13-carboxy-gamma-tocopherol [cytosol] <-> 13-carboxy-gamma-tocopherol [endoplasmic reticulum]

2115. MAR06475
   alpha-tocopherol [cytosol] <-> alpha-tocopherol [endoplasmic reticulum]

2116. MAR06480
   13-carboxy-alpha-tocopherol [endoplasmic reticulum] -> 13-carboxy-alpha-tocopherol [cytosol]

2117. MAR06481
   13-carboxy-alpha-tocopherol [cytosol] -> 13-carboxy-alpha-tocopherol [mitochondria]

2118. MAR06629
   retinol [cytosol] <-> retinol [endoplasmic reticulum]

2119. MAR06990
   iodide [cytosol] <-> iodide [endoplasmic reticulum]

2120. MAR07257
   dolichyl-phosphate [endoplasmic reticulum] -> dolichyl-phosphate [cytosol]

2121. MAR07272
   dolichyl-phosphate-D-mannose [cytosol] -> dolichyl-phosphate-D-mannose [endoplasmic reticulum]

2122. MAR07273
   G00006 [cytosol] -> G00006 [endoplasmic reticulum]

2123. MAR07766
   SAM [cytosol] <-> SAM [endoplasmic reticulum]

2124. MAR07768
   SAH [cytosol] <-> SAH [endoplasmic reticulum]

2125. MAR07772
   NAD+ [endoplasmic reticulum] -> NAD+ [cytosol]

2126. MAR07776
   NADH [cytosol] -> NADH [endoplasmic reticulum]

2127. MAR07778
   NADP+ [endoplasmic reticulum] -> NADP+ [cytosol]

2128. MAR07780
   NADPH [cytosol] -> NADPH [endoplasmic reticulum]

2129. MAR07784
   AMP [cytosol] <-> AMP [endoplasmic reticulum]

2130. MAR07789
   FADH2 [cytosol] -> FADH2 [endoplasmic reticulum]

2131. MAR07791
   FAD [endoplasmic reticulum] -> FAD [cytosol]

2132. MAR07929
   11-deoxycortisol [cytosol] <-> 11-deoxycortisol [endoplasmic reticulum]

2133. MAR07933
   11-deoxycorticosterone [cytosol] <-> 11-deoxycorticosterone [endoplasmic reticulum]

2134. MAR07947
   pregnenolone sulfate [cytosol] <-> pregnenolone sulfate [endoplasmic reticulum]

2135. MAR07949
   cholesterol-sulfate [cytosol] <-> cholesterol-sulfate [endoplasmic reticulum]

2136. MAR07953
   dehydroepiandrosterone [cytosol] <-> dehydroepiandrosterone [endoplasmic reticulum]

2137. MAR07956
   testosterone [cytosol] <-> testosterone [endoplasmic reticulum]

2138. MAR07960
   6beta-hydroxytestosterone [cytosol] <-> 6beta-hydroxytestosterone [endoplasmic reticulum]

2139. MAR07963
   estrone-glucuronide [cytosol] <-> estrone-glucuronide [endoplasmic reticulum]

2140. MAR07966
   androsterone-glucuronide [cytosol] <-> androsterone-glucuronide [endoplasmic reticulum]

2141. MAR07969
   estradiol-17beta [cytosol] <-> estradiol-17beta [endoplasmic reticulum]

2142. MAR07981
   etiocholan-3alpha-ol-17-one 3-glucuronide [cytosol] <-> etiocholan-3alpha-ol-17-one 3-glucuronide [endoplasmic reticulum]

2143. MAR07983
   estriol [cytosol] <-> estriol [endoplasmic reticulum]

2144. MAR07985
   16-glucuronide-estriol [cytosol] <-> 16-glucuronide-estriol [endoplasmic reticulum]

2145. MAR07988
   5-alpha-dihydrotestosterone [cytosol] <-> 5-alpha-dihydrotestosterone [endoplasmic reticulum]

2146. MAR07989
   5alpha-dihydrotestosterone-glucuronide [cytosol] <-> 5alpha-dihydrotestosterone-glucuronide [endoplasmic reticulum]

2147. MAR08030
   N6,N6,N6-trimethyl-L-lysine [endoplasmic reticulum] -> N6,N6,N6-trimethyl-L-lysine [cytosol]

2148. Transport of N6, N6, N6-Trimethyl-L-Lysine, Diffusion
   N6,N6,N6-trimethyl-L-lysine [cytosol] <-> N6,N6,N6-trimethyl-L-lysine [extracellular]

2149. MAR08058
   ebastine [cytosol] <-> ebastine [endoplasmic reticulum]

2150. MAR08060
   hydroxylated-ebastine [cytosol] <-> hydroxylated-ebastine [endoplasmic reticulum]

2151. MAR08234
   sphingosine-1-phosphate [cytosol] <-> sphingosine-1-phosphate [endoplasmic reticulum]

2152. MAR08236
   sphingosine [cytosol] <-> sphingosine [endoplasmic reticulum]

2153. MAR08239
   sphinganine-1-phosphate [cytosol] <-> sphinganine-1-phosphate [endoplasmic reticulum]

2154. MAR08347
   L-gulono-1,4-lactone [cytosol] -> L-gulono-1,4-lactone [endoplasmic reticulum]

2155. MAR08350
   D-glucurono-6,3-lactone [cytosol] <-> D-glucurono-6,3-lactone [endoplasmic reticulum]

2156. MAR08351
   L-gulonate [endoplasmic reticulum] -> L-gulonate [cytosol]

2157. MAR08358
   acetaldehyde [cytosol] <-> acetaldehyde [endoplasmic reticulum]

2158. MAR08382
   glucosaminyl-acylphosphatidylinositol [cytosol] -> glucosaminyl-acylphosphatidylinositol [endoplasmic reticulum]

2159. MAR08553
   LTD4 [cytosol] <-> LTD4 [endoplasmic reticulum]

2160. MAR08594
   androsterone [cytosol] <-> androsterone [endoplasmic reticulum]

2161. MAR08651
   carbamoyl-phosphate [cytosol] + Pi [cytosol] + PPi [cytosol] <-> carbamoyl-phosphate [endoplasmic reticulum] + Pi [endoplasmic reticulum] + PPi [endoplasmic reticulum]

2162. MAR08681
   corticosterone [cytosol] <-> corticosterone [endoplasmic reticulum]

2163. MAR08715
   retinoyl-glucuronide [endoplasmic reticulum] -> retinoyl-glucuronide [cytosol]

2164. MAR08714
   retinoyl-glucuronide [cytosol] -> retinoyl-glucuronide [extracellular]

2165. MAR08716
   13-cis-retinoate [cytosol] -> 13-cis-retinoate [endoplasmic reticulum]

2166. MAR08719
   13-cis-retinoyl-glucuronide [endoplasmic reticulum] -> 13-cis-retinoyl-glucuronide [cytosol]

2167. MAR08718
   13-cis-retinoyl-glucuronide [cytosol] -> 13-cis-retinoyl-glucuronide [extracellular]

2168. MAR08851
   testosterone glucuronide [cytosol] <-> testosterone glucuronide [endoplasmic reticulum]

2169. MAR08855
   thromboxane A2 [cytosol] <-> thromboxane A2 [endoplasmic reticulum]

2170. MAR08906
   4-hydroxy-17beta-estradiol [cytosol] <-> 4-hydroxy-17beta-estradiol [endoplasmic reticulum]

2171. MAR08914
   leukotriene A4 [cytosol] <-> leukotriene A4 [endoplasmic reticulum]

2172. MAR08915
   leukotriene B4 [cytosol] <-> leukotriene B4 [endoplasmic reticulum]

2173. MAR08919
   mannose [endoplasmic reticulum] -> mannose [cytosol]

2174. MAR08921
   methanol [cytosol] <-> methanol [endoplasmic reticulum]

2175. MAR09625
   1,2-diacylglycerol-LD-PE pool [endoplasmic reticulum] -> 1,2-diacylglycerol-LD-PE pool [cytosol]

2176. MAR09627
   LacCer pool [endoplasmic reticulum] <-> LacCer pool [cytosol]

2177. MAR09640
   LacCer pool [cytosol] <-> LacCer pool [extracellular]

2178. MAR08202
   LacCer pool [cytosol] <-> LacCer pool [lysosome]

2179. MAR08145
   LacCer pool [cytosol] <-> LacCer pool [Golgi apparatus]

2180. MAR09628
   GSSG [endoplasmic reticulum] <-> GSSG [cytosol]

2181. Oxidized Glutathione Irreversible Active Transport (Rbc)
   ATP [cytosol] + GSSG [cytosol] + H2O [cytosol] -> ADP [cytosol] + GSSG [extracellular] + H+ [cytosol] + Pi [cytosol]
   Evidence: PMID 21749716

2182. MAR09629
   gpi_sig [endoplasmic reticulum] <-> gpi_sig [cytosol]

2183. MAR09635
   gpi_sig [cytosol] <-> gpi_sig [extracellular]

2184. MAR09630
   m3gacpail_prot heparan sulfate [endoplasmic reticulum] <-> m3gacpail_prot heparan sulfate [cytosol]

2185. MAR09658
   m3gacpail_prot heparan sulfate [cytosol] <-> m3gacpail_prot heparan sulfate [extracellular]

2186. MAR09631
   mem2emgacpail_prot heparan sulfate [endoplasmic reticulum] <-> mem2emgacpail_prot heparan sulfate [cytosol]

2187. MAR09663
   mem2emgacpail_prot heparan sulfate [cytosol] <-> mem2emgacpail_prot heparan sulfate [extracellular]

2188. MAR09632
   dem2emgacpail_prot heparan sulfate [endoplasmic reticulum] <-> dem2emgacpail_prot heparan sulfate [cytosol]

2189. MAR09654
   dem2emgacpail_prot heparan sulfate [cytosol] <-> dem2emgacpail_prot heparan sulfate [extracellular]

2190. MAR09633
   dgpi_prot heparan sulfate [endoplasmic reticulum] <-> dgpi_prot heparan sulfate [cytosol]

2191. MAR09653
   dgpi_prot heparan sulfate [cytosol] <-> dgpi_prot heparan sulfate [extracellular]

2192. MAR09634
   ethanolamine-phosphate [endoplasmic reticulum] <-> ethanolamine-phosphate [cytosol]

2193. Transport of Ethanolamine Phosphate
   ethanolamine-phosphate [extracellular] <-> ethanolamine-phosphate [cytosol]

2194. MAR09716
   deoxycholoyl-CoA [endoplasmic reticulum] <-> deoxycholoyl-CoA [cytosol]

2195. MAR01836
   deoxycholoyl-CoA [cytosol] <-> deoxycholoyl-CoA [peroxisome]

2196. MAR09724
   phosphatidate-LD-PC pool [endoplasmic reticulum] -> phosphatidate-LD-PC pool [cytosol]

2197. MAR09732
   glycophosphatidylinositol-(GPI)-anchored-protein-precursor [endoplasmic reticulum] <-> glycophosphatidylinositol-(GPI)-anchored-protein-precursor [cytosol]

2198. MAR09731
   glycophosphatidylinositol-(GPI)-anchored-protein-precursor [cytosol] <-> glycophosphatidylinositol-(GPI)-anchored-protein-precursor [extracellular]

2199. 10-Formyltetrahydrofolate Mitochondrial Transport via Diffusion
   10-formyl-THF [cytosol] <-> 10-formyl-THF [mitochondria]
   Evidence: PMID 11375437

2200. 5-Hydroxy-L-Tryptophan Secretion via Secretory Vesicle (ATP Driven), EC 1.13.11.52
   5-hydroxy-L-tryptophan [cytosol] + ATP [cytosol] + H2O [cytosol] -> 5-hydroxy-L-tryptophan [extracellular] + ADP [cytosol] + H+ [cytosol] + Pi [cytosol]
   Genes: V3C99_017761
   Evidence: PMID 12827358, 15383652

2201. Cholesterol Precursor Intracellular Transport
   provitamin D3 [endoplasmic reticulum] <-> provitamin D3 [cytosol]

2202. Transport of Cholesta-5, 7-Dien-3Beta-Ol, Active Transport, EC 3.1.1.4
   ATP [cytosol] + H2O [cytosol] + provitamin D3 [cytosol] -> ADP [cytosol] + H+ [cytosol] + Pi [cytosol] + provitamin D3 [extracellular]

2203. Transport of Cholesta-5, 7-Dien-3Beta-Ol, Diffusion, EC 3.1.1.4
   provitamin D3 [cytosol] <-> provitamin D3 [extracellular]

2204. Acetyl Coenzyme A Transport
   acetyl-CoA [cytosol] <-> acetyl-CoA [endoplasmic reticulum]
   Genes: V3C99_013341

2205. Fatty Acid Intracellular Transport
   (7Z,10Z,13Z,16Z)-docosatetraenoyl-CoA [cytosol] <-> (7Z,10Z,13Z,16Z)-docosatetraenoyl-CoA [peroxisome]

2206. Adrenaline Secretion via Secretory Vesicle (ATP Driven)
   adrenaline [cytosol] + ATP [cytosol] + H2O [cytosol] -> ADP [cytosol] + adrenaline [extracellular] + H+ [cytosol] + Pi [cytosol]
   Genes: V3C99_017761
   Evidence: PMID 12827358, 15383652

2207. V-Type ATPase, H+ Transporting, Lysosomal, EC 3.6.3.14
   ATP [cytosol] + H2O [cytosol] -> ADP [cytosol] + H+ [lysosome] + Pi [cytosol]
   Genes: (((V3C99_000311 or V3C99_000312 or V3C99_000789 or V3C99_006957) and V3C99_001118 and V3C99_007562 and V3C99_011683) or ((V3C99_000311 or V3C99_000312 or V3C99_000789 or V3C99_006957) and V3C99_001118 and V3C99_004289 and V3C99_007562 and V3C99_011683) or ((V3C99_000311 or V3C99_000312 or V3C99_000789 or V3C99_006957) and V3C99_007562 and V3C99_011683) or ((V3C99_000311 or V3C99_000312 or V3C99_000789 or V3C99_006957) and V3C99_004289 and V3C99_007562 and V3C99_011683)) and (((V3C99_012365 or V3C99_012367) and V3C99_003055 and V3C99_005101 and V3C99_008328 and V3C99_009210 and V3C99_009670 and V3C99_011680) or ((V3C99_012365 or V3C99_012367) and V3C99_003055 and V3C99_005101 and V3C99_006956 and V3C99_008328 and V3C99_009210 and V3C99_009670 and V3C99_011680) or ((V3C99_012365 or V3C99_012367) and V3C99_003055 and V3C99_006956 and V3C99_008328 and V3C99_009210 and V3C99_009670 and V3C99_011680) or ((V3C99_012365 or V3C99_012367) and V3C99_003055 and V3C99_008328 and V3C99_009210 and V3C99_009670 and V3C99_011680))
   Evidence: PMID 10224039, 12628346

2208. Glucuronidated Compound Transport
   bilirubin-bisglucuronoside [cytosol] <-> bilirubin-bisglucuronoside [endoplasmic reticulum]

2209. MAR01895
   ATP [endoplasmic reticulum] + bilirubin-bisglucuronoside [endoplasmic reticulum] + H2O [endoplasmic reticulum] -> ADP [endoplasmic reticulum] + bilirubin-bisglucuronoside [extracellular] + H+ [endoplasmic reticulum] + Pi [endoplasmic reticulum]
   Genes: V3C99_017265
   Evidence: PMID 16983557, 16847695

2210. Beta-Tocopherol (Vit. E) Transport
   Beta-Tocopherol [extracellular] -> Beta-Tocopherol [cytosol]

2211. Benzoate Transport (Diffusion), EC 3.5.1.6
   benzoate [extracellular] <-> benzoate [cytosol]

2212. Benzene Transporter, Endoplasmic Reticulum
   benzoate [cytosol] <-> benzoate [endoplasmic reticulum]

2213. Intracellular Transport of Benzoate
   benzoate [cytosol] <-> benzoate [mitochondria]

2214. Intracellular Transport, EC 1.1.1.197
   CDP-diacylglycerol-LD-PI pool [cytosol] <-> CDP-diacylglycerol-LD-PI pool [mitochondria]

2215. Fatty Acid Intracellular Transport
   (7Z,10Z,13Z,16Z,19Z)-docosapentaenoyl-CoA [cytosol] <-> (7Z,10Z,13Z,16Z,19Z)-docosapentaenoyl-CoA [peroxisome]

2216. CO2 Nuclear Transport via Diffusion
   CO2 [nucleus] <-> CO2 [cytosol]

2217. Crmp Hs Transport, EC 2.7.7.15
   ceramide-1P pool [cytosol] <-> ceramide-1P pool [extracellular]
   Evidence: PMID 15585321

2218. Carnitine Transport Peroxisome to Mitochondria
   4,8-dimethylnonanoylcarnitine [peroxisome] <-> 4,8-dimethylnonanoylcarnitine [mitochondria]
   Evidence: PMID 12814641, 15464416

2219. Transport of Diacylglycerol, Endoplasmatic Reticulum, EC 3.5.4.4
   1,2-diacylglycerol-LD-TAG pool [endoplasmic reticulum] -> 1,2-diacylglycerol-LD-TAG pool [cytosol]

2220. Dihydrofolate Reversible Mitochondrial Transport, EC 2.8.2.2
   dihydrofolate [cytosol] <-> dihydrofolate [mitochondria]
   Evidence: PMID 11375437

2221. Lipid, Flip-Flop Intracellular Transport, EC 6.3.2.17
   farnesyl-PP [peroxisome] <-> farnesyl-PP [cytosol]
   Evidence: PMID 12840657

2222. Transport of Farnesyl Diphosphate into the Endoplasmic Reticulum
   farnesyl-PP [cytosol] <-> farnesyl-PP [endoplasmic reticulum]
   Note: required for cholesterol synthesis in E.R.

2223. Lipid, Flip-Flop Intracellular Transport, EC 6.3.2.17
   farnesyl-PP [peroxisome] <-> farnesyl-PP [endoplasmic reticulum]
   Evidence: PMID 12121718, 12840657, 14713247

2224. Blood Group Intracellular Transport
   Ley Glycolipid [extracellular] <-> Ley Glycolipid [cytosol]

2225. Blood Group Intracellular Transport
   Ley Glycolipid [Golgi apparatus] <-> Ley Glycolipid [cytosol]

2226. Blood Group Intracellular Transport
   Leb Glycolipid [extracellular] <-> Leb Glycolipid [cytosol]

2227. Blood Group Intracellular Transport, EC 3.2.1.51
   Leb Glycolipid [Golgi apparatus] <-> Leb Glycolipid [cytosol]

2228. Transport of Galactosyl Glucosyl Ceramide, EC 3.2.1.23
   Galactosyl Glucosyl Ceramide [cytosol] <-> Galactosyl Glucosyl Ceramide [Golgi apparatus]

2229. Transport of Galactosyl Glucosyl Ceramide, EC 3.2.1.23
   Galactosyl Glucosyl Ceramide [cytosol] <-> Galactosyl Glucosyl Ceramide [lysosome]

2230. Transport of Guanosine-5'-Diphosphate, EC 2.1.2.10
   GDP [cytosol] <-> GDP [Golgi apparatus]

2231. Secretion of L-Glycerate, EC 1.2.3.5
   (S)-Glycerate [cytosol] -> (S)-Glycerate [extracellular]
   Evidence: PMID 9604805

2232. Transport of Trans-Hexadec-2-Enoyl Coenzyme A
   (2E)-hexadecenoyl-CoA [cytosol] <-> (2E)-hexadecenoyl-CoA [peroxisome]

2233. Hydroxymethylglutaryl Coenzyme A Reversible Peroxisomal Transport
   HMG-CoA [cytosol] <-> HMG-CoA [peroxisome]
   Evidence: PMID 14713247

2234. 4-Hydroxyretinoic Acid Transport, Nuclear
   4-hydroxyretinoic acid [cytosol] <-> 4-hydroxyretinoic acid [nucleus]
   Evidence: PMID 1503811

2235. H Transporter, Endoplasmic Reticulum
   H+ [cytosol] <-> H+ [endoplasmic reticulum]

2236. H Transporter, Peroxisome
   H+ [cytosol] <-> H+ [peroxisome]

2237. Hypoxanthine Faciliated Transport from Lysosome
   hypoxanthine [lysosome] <-> hypoxanthine [cytosol]
   Genes: V3C99_006581 or V3C99_006620 or V3C99_008875 or V3C99_017588 or V3C99_018903
   Evidence: PMID 12838422, 15701636, 2925670

2238. MAR08754
   hypoxanthine [cytosol] -> hypoxanthine [peroxisome]

2239. Transport of Inosine, Faciliated, Lysosomal
   inosine [lysosome] <-> inosine [cytosol]
   Genes: V3C99_006581 or V3C99_006620 or V3C99_008875 or V3C99_017588 or V3C99_018903
   Evidence: PMID 12838422, 15701636, 2925670

2240. MAR04844, EC 2.3.1.85
   adenosine [cytosol] + inosine [extracellular] <-> adenosine [extracellular] + inosine [cytosol]
   Genes: V3C99_017408
   Evidence: PMID 1550832, 8438778

2241. MAR04845
   adenosine [extracellular] + Na+ [extracellular] -> adenosine [cytosol] + Na+ [cytosol]
   Genes: V3C99_013328
   Evidence: PMID 12856181, 10772724

2242. MAR05032
   adenosine [cytosol] <-> adenosine [extracellular]
   Genes: V3C99_006581 or V3C99_006620 or V3C99_008875 or V3C99_017588 or V3C99_018903
   Evidence: PMID 12838422, 12006583, 14747464, 16595656, 17187757, 17279066, 7479738

2243. MAR06355
   adenosine [extracellular] + 2 Na+ [extracellular] -> adenosine [cytosol] + 2 Na+ [cytosol]
   Genes: V3C99_013328
   Evidence: PMID 12856181

2244. MAR05031
   adenosine [cytosol] <-> adenosine [mitochondria]
   Genes: V3C99_006581 or V3C99_006620 or V3C99_008875 or V3C99_017588 or V3C99_018903
   Evidence: PMID 12838422, 12006583, 14747464, 16595656, 17187757, 17279066, 7479738

2245. MAR07714
   adenosine [cytosol] <-> adenosine [lysosome]
   Genes: V3C99_006581 or V3C99_006620 or V3C99_008875 or V3C99_017588 or V3C99_018903

2246. Adenosine Transport Cnt3
   adenosine [extracellular] + H+ [extracellular] <-> adenosine [cytosol] + H+ [cytosol]
   Genes: V3C99_013328

2247. MAR05042
   inosine [cytosol] <-> inosine [extracellular]
   Genes: V3C99_006581 or V3C99_006620 or V3C99_008875 or V3C99_017588 or V3C99_018903
   Evidence: PMID 12838422, 12006583, 14747464, 16595656, 17187757, 17279066, 7479738

2248. MAR06353
   inosine [extracellular] + Na+ [extracellular] -> inosine [cytosol] + Na+ [cytosol]
   Genes: V3C99_013328
   Evidence: PMID 12856181, 10772724

2249. MAR08910
   inosine [cytosol] <-> inosine [mitochondria]
   Genes: V3C99_006581 or V3C99_006620 or V3C99_008875 or V3C99_017588 or V3C99_018903

2250. Inosine Transport in via Proton Symport, Reversible
   H+ [extracellular] + inosine [extracellular] <-> H+ [cytosol] + inosine [cytosol]
   Genes: V3C99_013328

2251. MAR06357
   inosine [extracellular] + 2 Na+ [extracellular] -> inosine [cytosol] + 2 Na+ [cytosol]
   Genes: V3C99_013328
   Evidence: PMID 12856181

2252. Isopentenyl Diphosphate Transport, Endoplasmatic Reticulum, EC 5.3.3.2
   isopentenyl-pPP [endoplasmic reticulum] <-> isopentenyl-pPP [cytosol]
   Evidence: PMID 11111079

2253. MAR03948
   isopentenyl-pPP [cytosol] <-> isopentenyl-pPP [peroxisome]

2254. Lactose Transport from Golgi to Extracellular (Via Vesicle), EC 1.14.13.9
   lactose [Golgi apparatus] -> lactose [extracellular]

2255. Lysophosphatidylcholine Transport
   2-lysolecithin pool [extracellular] <-> 2-lysolecithin pool [cytosol]
   Evidence: PMID 9430701

2256. Monoacylglycerol 2 Transport, EC 1.2.1.5
   1-acylglycerol-3P pool [extracellular] <-> 1-acylglycerol-3P pool [cytosol]
   Evidence: PMID 10344773

2257. Sodium Transport (Uniport)
   Na+ [extracellular] <-> Na+ [cytosol]
   Genes: V3C99_001682 or V3C99_007763 or V3C99_009173 or V3C99_017154 or V3C99_017226
   Evidence: PMID 10893432, 11024018, 11034615, 12679487, 12748858, 1372904, 15546855, 2490366, 7537337, 7789985, 8063771, 8559252, 8806637, 9341168, 22573384, 26772908

2258. Transport of Ammonium ion via Proton Antiport, EC 2.7.4.6
   H+ [extracellular] + NH4+ [cytosol] <-> H+ [cytosol] + NH4+ [extracellular]
   Genes: V3C99_014399 or V3C99_016113
   Evidence: PMID 10444453, 11024028, 12920597, 1417776, 14966114, 15284342, 8595899

2259. Transport of Ammonium ion, Nuclear
   NH4+ [cytosol] <-> NH4+ [nucleus]

2260. Transport of Ammonium ion, Peroxisomal, EC 2.7.4.6
   NH4+ [cytosol] <-> NH4+ [peroxisome]

2261. Fatty Acid Intracellular Transport
   octanoyl-CoA [cytosol] <-> octanoyl-CoA [peroxisome]

2262. Fatty Acid Intracellular Transport
   oleoyl-CoA [cytosol] <-> oleoyl-CoA [peroxisome]

2263. 4-Oxo-Retinoic Acid Transport, Nuclear
   4-oxo-13-cis-retinoate [cytosol] <-> 4-oxo-13-cis-retinoate [nucleus]
   Evidence: PMID 1503811

2264. 13-Cis-4-Oxo-Retinoic Acid Transport, Nuclear
   13-cis-oxo-retinoate [cytosol] <-> 13-cis-oxo-retinoate [nucleus]
   Evidence: PMID 1503811

2265. Oxalate Transport Out of Peroxisome, EC 4.1.1.23
   oxalate [peroxisome] -> oxalate [cytosol]
   Evidence: PMID 15240345

2266. Phosphatidate Scramblase
   phosphatidate-LD-TAG pool [cytosol] <-> phosphatidate-LD-TAG pool [endoplasmic reticulum]
   Evidence: PMID 10856717

2267. Phosphatidate Scramblase
   phosphatidate-LD-TAG pool [cytosol] <-> phosphatidate-LD-TAG pool [Golgi apparatus]
   Evidence: PMID 10856717

2268. Phosphatidate Transport, Nuclear
   phosphatidate-LD-TAG pool [cytosol] <-> phosphatidate-LD-TAG pool [nucleus]

2269. Phosphatidylcholine Flippase, EC 3.6.3.1
   ATP [cytosol] + H2O [cytosol] + PC-LD pool [mitochondria] -> ADP [cytosol] + H+ [cytosol] + PC-LD pool [cytosol] + Pi [cytosol]
   Genes: V3C99_001060
   Evidence: PMID 10856717, 11353404

2270. MAR00476
   ATP [cytosol] + H2O [cytosol] + PC-LD pool [cytosol] -> ADP [cytosol] + H+ [cytosol] + PC-LD pool [extracellular] + Pi [cytosol]
   Genes: V3C99_006669 or V3C99_010198
   Evidence: PMID 16858612

2271. MAR00734
   PC-LD pool [cytosol] <-> PC-LD pool [Golgi apparatus]

2272. Transport of Phosphatidylcholine
   PC-LD pool [cytosol] -> PC-LD pool [extracellular]
   Note: https://books.google.se/books/about/Advanced_Nutrition_and_Human_Metabolism.html?id=6CBrPX8oIX8C Sareen S. Gropper, jack L. Smith, James L. Groff (2009) Wadaworth cengage learning, Advanced nutrition and human metabolism, 5th edition, page 142-148.

2273. Phosphatidylcholine Scramblase
   PC-LD pool [cytosol] <-> PC-LD pool [nucleus]

2274. Phosphate Transporter, Peroxisome, EC 2.4.1.198
   Pi [cytosol] <-> Pi [peroxisome]

2275. Transport of Pristanal, Peroxisomal
   2(S)-pristanal [peroxisome] <-> 2(S)-pristanal [cytosol]

2276. Transport of Pristanic Acid, Peroxisomal, EC 1.13.11.27
   (2S)-pristanic acid [peroxisome] <-> (2S)-pristanic acid [cytosol]

2277. Transport (ATP-Dependent) into Extracellular Space
   ATP [cytosol] + H2O [cytosol] + (2S)-pristanic acid [cytosol] -> ADP [cytosol] + H+ [cytosol] + Pi [cytosol] + (2S)-pristanic acid [extracellular]
   Evidence: PMID 9831619, 5555776, 23104810

2278. Phosphatidylserine Flippase
   ATP [cytosol] + H2O [cytosol] + PS-LD pool [extracellular] -> ADP [cytosol] + H+ [cytosol] + Pi [cytosol] + PS-LD pool [cytosol]
   Genes: V3C99_001060 or V3C99_001680
   Evidence: PMID 10198212, 10856717, 11353404

2279. Phosphatidylserine Scramblase
   PS-LD pool [cytosol] <-> PS-LD pool [Golgi apparatus]
   Evidence: PMID 10856717

2280. Phosphatidylserine Flippase
   ATP [cytosol] + H2O [cytosol] + PS-LD pool [cytosol] -> ADP [cytosol] + H+ [cytosol] + Pi [cytosol] + PS-LD pool [mitochondria]
   Genes: V3C99_001060 or V3C99_001680
   Evidence: PMID 10198212, 10856717, 11353404

2281. Transport of Phosphatidylserine, EC 2.7.8.8
   PS-LD pool [extracellular] <-> PS-LD pool [cytosol]

2282. Pyridoxamine 5'-Phosphate Transport via Diffusion, Mitochondrial
   pyridoxamine-phosphate [cytosol] <-> pyridoxamine-phosphate [mitochondria]
   Evidence: PMID 6263901, 7174673

2283. Pyridoxal 5'-Phosphate Transport via Diffusion, Mitochondrial
   pyridoxal-phosphate [cytosol] <-> pyridoxal-phosphate [mitochondria]
   Evidence: PMID 6263901, 7174673

2284. 13-Cis-Retinoic Acid Transport, Nuclear, EC 2.4.2.2
   13-cis-retinoate [cytosol] <-> 13-cis-retinoate [nucleus]
   Evidence: PMID 1503811

2285. Fatty Acid Retinol Efflux
   retinyl-ester [cytosol] -> retinyl-ester [extracellular]
   Evidence: PMID 1503811

2286. Fatty Acid Retinol Efflux (9-Cis)
   Fatty Acid 9-Cis-Retinol [cytosol] -> Fatty Acid 9-Cis-Retinol [extracellular]
   Evidence: PMID 1503811

2287. Ser/Thr Transport (from Golgi to Lysosome)
   Protein-Linked Serine Or Threonine Residue (O-Glycosylation Site) [Golgi apparatus] <-> Protein-Linked Serine Or Threonine Residue (O-Glycosylation Site) [lysosome]
   Evidence: PMID 10811962, 11161786

2288. Fatty Acid Intracellular Transport
   (5Z,8Z,11Z,14Z,17Z)-eicosapentaenoyl-CoA [cytosol] <-> (5Z,8Z,11Z,14Z,17Z)-eicosapentaenoyl-CoA [peroxisome]

2289. Vitamin D3 Transport from Mitochondria
   vitamin D3 [mitochondria] <-> vitamin D3 [cytosol]

2290. MAR08015
   vitamin D3 [cytosol] -> vitamin D3 [extracellular]

2291. 27 Hydroxy Cholesterol Transport
   26-hydroxycholesterol [endoplasmic reticulum] <-> 26-hydroxycholesterol [mitochondria]

2292. Transport of 26-Hydroxycholesterol, Intracellular
   26-hydroxycholesterol [mitochondria] <-> 26-hydroxycholesterol [cytosol]

2293. Transport of 26-Hydroxycholesterol, Extracellular Space, within Lipoproteins
   26-hydroxycholesterol [cytosol] -> 26-hydroxycholesterol [extracellular]
   Evidence: PMID 10998465

2294. Lipid, Flip-Flop Intracellular Transport
   5beta-cholestane-3alpha,7alpha-diol [cytosol] <-> 5beta-cholestane-3alpha,7alpha-diol [endoplasmic reticulum]
   Evidence: PMID 12840657

2295. Lipid, Flip-Flop Intracellular Transport
   7alpha,12alpha-dihydroxycholest-4-en-3-one [mitochondria] <-> 7alpha,12alpha-dihydroxycholest-4-en-3-one [endoplasmic reticulum]
   Evidence: PMID 12840657

2296. MAR01592
   7alpha,12alpha-dihydroxycholest-4-en-3-one [endoplasmic reticulum] + ATP [endoplasmic reticulum] + H2O [endoplasmic reticulum] -> 7alpha,12alpha-dihydroxycholest-4-en-3-one [cytosol] + ADP [endoplasmic reticulum] + H+ [endoplasmic reticulum] + Pi [endoplasmic reticulum]
   Evidence: PMID 12543708

2297. MAR01593
   7alpha,12alpha-dihydroxycholest-4-en-3-one [cytosol] <-> 7alpha,12alpha-dihydroxycholest-4-en-3-one [endoplasmic reticulum]
   Evidence: PMID 12543708

2298. Transport of 7Alpha, 12Alpha-Dihydroxycholest-4-En-3-One, Active Transport
   7alpha,12alpha-dihydroxycholest-4-en-3-one [cytosol] + ATP [cytosol] + H2O [cytosol] -> ADP [cytosol] + H+ [cytosol] + Pi [cytosol] + 7alpha,12alpha-dihydroxycholest-4-en-3-one [extracellular]
   Genes: V3C99_006669 or V3C99_010198 or V3C99_017265
   Evidence: PMID 19498215

2299. Cholesterol Ester Transporter
   cholesterol-ester pool [extracellular] <-> cholesterol-ester pool [cytosol]
   Evidence: PMID 12840657

2300. Cholesterol Ester Transporter
   Cholesterol Ester [extracellular] <-> Cholesterol Ester [cytosol]
   Evidence: PMID 12840657

2301. 24 Trihydroxy Cholesterol Transport, EC 6.2.1.7
   cholest-5-ene-3beta,7alpha,24(S)-triol [endoplasmic reticulum] <-> cholest-5-ene-3beta,7alpha,24(S)-triol [cytosol]

2302. 24 Trihydroxy Cholesterol Transport, EC 6.2.1.7
   cholest-5-ene-3beta,7alpha,24(S)-triol [cytosol] <-> cholest-5-ene-3beta,7alpha,24(S)-triol [extracellular]

2303. 25 Trihydroxy Cholesterol Transport, EC 6.2.1.7
   cholest-5-ene-3beta,7alpha,25-triol [endoplasmic reticulum] <-> cholest-5-ene-3beta,7alpha,25-triol [cytosol]

2304. 25 Trihydroxy Cholesterol Transport, EC 6.2.1.7
   cholest-5-ene-3beta,7alpha,25-triol [cytosol] <-> cholest-5-ene-3beta,7alpha,25-triol [extracellular]

2305. 27 Trihydroxy Cholesterol Transport
   cholest-5-ene-3beta,7alpha,27-triol [endoplasmic reticulum] <-> cholest-5-ene-3beta,7alpha,27-triol [cytosol]

2306. 27 Trihydroxy Cholesterol Transport
   cholest-5-ene-3beta,7alpha,27-triol [cytosol] <-> cholest-5-ene-3beta,7alpha,27-triol [extracellular]

2307. Free Diffusion
   acetone [mitochondria] -> acetone [extracellular]
   Evidence: PMID 4358819

2308. MAR08364
   acetone [extracellular] + H+ [extracellular] -> acetone [cytosol] + H+ [cytosol]
   Genes: V3C99_014960 or V3C99_014962

2309. Transport Reaction
   arachidonate [lysosome] -> arachidonate [endoplasmic reticulum]
   Evidence: PMID 11023036, 12739169, 12856180, 12883891, 1554704, 18021224, 4553030, 793184, 8725559, 8781017

2310. Transport Reaction
   palmitate [lysosome] -> palmitate [endoplasmic reticulum]
   Evidence: PMID 11023036, 12739169, 12856180, 12883891, 1554704, 18021224, 4553030, 793184, 8725559, 8781017

2311. Vesicular Transport
   linoleate [lysosome] -> linoleate [endoplasmic reticulum]
   Evidence: PMID 11023036, 12739169, 12856180, 12883891, 1554704, 18021224, 4553030, 793184, 8725559, 8781017

2312. Postulated Transport Reaction
   lanosterol [endoplasmic reticulum] -> lanosterol [peroxisome]
   Evidence: PMID 11023036, 12739169, 12856180, 12883891, 1554704, 18021224, 4553030, 793184, 8725559, 8781017

2313. Postulated Transport Reaction
   choloyl-CoA [endoplasmic reticulum] <-> choloyl-CoA [cytosol]
   Evidence: PMID 10884298, 6469982

2314. Postulated Transport Reaction
   25(R)DHCA-CoA [endoplasmic reticulum] + ATP [endoplasmic reticulum] + H2O [endoplasmic reticulum] -> 25(R)DHCA-CoA [peroxisome] + ADP [endoplasmic reticulum] + H+ [endoplasmic reticulum] + Pi [endoplasmic reticulum]
   Evidence: PMID 12543708, 17034878

2315. Postulated Transport Reaction
   25(R)THCA-CoA [endoplasmic reticulum] + ATP [endoplasmic reticulum] + H2O [endoplasmic reticulum] -> 25(R)THCA-CoA [peroxisome] + ADP [endoplasmic reticulum] + H+ [endoplasmic reticulum] + Pi [endoplasmic reticulum]
   Evidence: PMID 12543708, 17034878

2316. Vesicular Transport
   ATP [peroxisome] + H2O [peroxisome] + taurocholate [peroxisome] -> ADP [peroxisome] + H+ [peroxisome] + Pi [peroxisome] + taurocholate [extracellular]
   Evidence: PMID 12663868, 14716480, 15209530, 15297262, 1599411, 17416343, 9068608

2317. Postulated Transport Reaction
   3alpha,7alpha-dihydroxy-5beta-cholest-24-enoyl-CoA [mitochondria] <-> 3alpha,7alpha-dihydroxy-5beta-cholest-24-enoyl-CoA [cytosol]
   Evidence: PMID 10884298, 6469982

2318. Vesicular Transport
   ATP [peroxisome] + H2O [peroxisome] + taurochenodeoxycholate [peroxisome] -> ADP [peroxisome] + H+ [peroxisome] + Pi [peroxisome] + taurochenodeoxycholate [extracellular]
   Evidence: PMID 15297262, 17416343

2319. Vesicular Transport, EC 3.1.1.13
   gamma-linolenate [lysosome] -> gamma-linolenate [endoplasmic reticulum]
   Evidence: PMID 11023036, 12739169, 12856180, 12883891, 1554704, 18021224, 4553030, 793184, 8725559, 8781017

2320. Vesicular Transport, EC 3.1.1.13
   oleate [lysosome] -> oleate [endoplasmic reticulum]
   Evidence: PMID 11023036, 12739169, 12856180, 12883891, 1554704, 18021224, 4553030, 793184, 8725559, 8781017

2321. Vesicular Transport, EC 3.1.1.13
   palmitolate [lysosome] -> palmitolate [endoplasmic reticulum]
   Evidence: PMID 11023036, 12739169, 12856180, 12883891, 1554704, 18021224, 4553030, 793184, 8725559, 8781017

2322. Transport Reaction, EC 2.3.1.15
   linoleoyl-CoA [cytosol] <-> linoleoyl-CoA [endoplasmic reticulum]
   Evidence: PMID 17466261

2323. Vesicular Transport
   linolenate [lysosome] -> linolenate [endoplasmic reticulum]
   Evidence: PMID 11023036, 12739169, 12856180, 12883891, 1554704, 18021224, 4553030, 793184, 8725559, 8781017

2324. Vesicular Transport
   dihomo-gamma-linolenate [lysosome] -> dihomo-gamma-linolenate [endoplasmic reticulum]
   Evidence: PMID 11023036, 12739169, 12856180, 12883891, 1554704, 18021224, 4553030, 793184, 8725559, 8781017

2325. Free Diffusion, EC 4.2.1.1
   formaldehyde [extracellular] <-> formaldehyde [cytosol]
   Evidence: PMID 10938543, 11493685, 12713833, 12747791, 14640555, 17259996, 17504134, 17826101, 7011879, 7672338

2326. MAR08532
   formaldehyde [cytosol] <-> formaldehyde [mitochondria]

2327. MAR03867
   formaldehyde [cytosol] <-> formaldehyde [peroxisome]

2328. MAR08531
   formaldehyde [cytosol] <-> formaldehyde [lysosome]

2329. Facilitated Diffusion, EC 4.2.1.1
   Pi [cytosol] -> Pi [extracellular]
   Genes: V3C99_001264 or V3C99_001270
   Evidence: PMID 10938543, 11493685, 12713833, 12747791, 14640555, 17259996, 17504134, 17826101, 7011879, 7672338

2330. Active Transport, EC 3.4.19.9
   thioredoxin [cytosol] -> thioredoxin [mitochondria]
   Evidence: PMID 12930836, 16288981, 911815

2331. Postulated Transport Reaction, EC 2.3.1.86
   oleoyl-CoA [cytosol] <-> oleoyl-CoA [mitochondria]

2332. Postulated Transport Reaction, EC 2.3.1.86
   palmitoleoyl-CoA [cytosol] <-> palmitoleoyl-CoA [mitochondria]

2333. Utilized Transport, EC 1.8.1.9
   GSH [cytosol] -> GSH [extracellular]
   Evidence: PMID 15845416

2334. Utilized Transport
   gamma-linolenoyl-CoA [cytosol] <-> gamma-linolenoyl-CoA [endoplasmic reticulum]
   Evidence: PMID 10049700, 10574970, 11389679, 11557028, 11564694, 12824232, 12930836, 14574404, 16288981, 911815

2335. Utilized Transport
   dihomo-gamma-linolenoyl-CoA [cytosol] <-> dihomo-gamma-linolenoyl-CoA [endoplasmic reticulum]
   Evidence: PMID 10049700, 10574970, 11389679, 11557028, 11564694, 12824232, 12930836, 14574404, 16288981, 911815

2336. Transport of Acetylcarnitine from Peroxisomes to Cytosol
   O-acetylcarnitine [peroxisome] <-> O-acetylcarnitine [cytosol]
   Genes: V3C99_009636
   Evidence: PMID 10486279, 11257506

2337. O-Acetylcarnintine Transport into Mitochondria via Diffusion, EC 3.1.3.2
   O-acetylcarnitine [cytosol] <-> O-acetylcarnitine [mitochondria]
   Genes: V3C99_009636
   Evidence: PMID 14598172, 977593

2338. Transport of Acetyl Carnitine
   O-acetylcarnitine [extracellular] <-> O-acetylcarnitine [cytosol]

2339. Transport of Dimethylnonanoylcarnitine from Peroxisomes to Cytosol
   4,8-dimethylnonanoylcarnitine [peroxisome] <-> 4,8-dimethylnonanoylcarnitine [cytosol]
   Genes: V3C99_009636
   Evidence: PMID 11001805, 10486279, 11257506

2340. Transport of Docosapentenoylcoa into Peroxisomes.
   (4Z,7Z,10Z,13Z,16Z)-docosapentaenoyl-CoA [cytosol] + ATP [cytosol] + H2O [cytosol] -> (4Z,7Z,10Z,13Z,16Z)-docosapentaenoyl-CoA [peroxisome] + ADP [cytosol] + H+ [cytosol] + Pi [cytosol]
   Genes: V3C99_010006
   Evidence: PMID 18854420

2341. Transport of 13-Docosenoylcoa into Peroxisomes
   ATP [cytosol] + H2O [cytosol] + 13-Docosenoyl Coenzyme A [cytosol] -> ADP [cytosol] + H+ [cytosol] + Pi [cytosol] + 13-Docosenoyl Coenzyme A [peroxisome]
   Genes: V3C99_010006
   Evidence: PMID 18854420

2342. Transport of Behenoylcoa into Peroxisomes
   ATP [cytosol] + docosanoyl-CoA [cytosol] + H2O [cytosol] -> ADP [cytosol] + docosanoyl-CoA [peroxisome] + H+ [cytosol] + Pi [cytosol]
   Genes: V3C99_010006
   Evidence: PMID 18854420

2343. Transport of Nervonylcoa into Peroxisomes
   (15Z)-tetracosenoyl-CoA [cytosol] + ATP [cytosol] + H2O [cytosol] -> (15Z)-tetracosenoyl-CoA [peroxisome] + ADP [cytosol] + H+ [cytosol] + Pi [cytosol]
   Genes: V3C99_010006
   Evidence: PMID 18854420

2344. Transport of Phytanoylcoa from Cytosol to Peroxisomes.
   ATP [cytosol] + 2 H2O [cytosol] + 3(S)-Phytanoyl Coenzyme A [cytosol] -> ADP [cytosol] + CoA [cytosol] + H+ [cytosol] + Pi [cytosol] + Dibenzo[A,L]Pyrene-11,12-Diol [peroxisome]
   Genes: V3C99_011624
   Evidence: PMID 24333844, 33500543

Subsystem: Transport reactions